A KEGG organism pathway
Organism: Streptococcus parapneumoniae (Prokaryotes > Bacteria > Bacilli > Streptococcus)
Derived from the reference map by orthology, which does not show that the pathway is active here.
Only part of this genome's gene assignments is listed here.

## Reactions
  Primary alcohol <=> Aldehyde. Primary alcohol + NAD+ <=> Aldehyde + NADH + H+ (R00623, EC 1.1.1.1). Catalysed by acetaldehyde dehydrogenase / alcohol dehydrogenase: adhE (SP4011_02490); alcohol dehydrogenase, propanol-preferring: adhP (SP4011_19200).

Name of this pathway: Fatty acid degradation - Streptococcus parapneumoniae
KEGG pathway spam00071
Class: Metabolism > Lipid metabolism
